Fatty acid biosynthesis in Marinomonas fungiae

Class: Lipid metabolism. Proteins placed by automatic annotation (unreviewed entries).

Member: enoyl-[acyl-carrier-protein] reductase (NADH) (EC 1.3.1.9); trans-2-enoyl-CoA reductase (NAD(+)) (EC 1.3.1.44). Genes: fabV (Ga0061065_101231, A0A0K6IH44)
  a 2,3-saturated acyl-[ACP] + NAD(+) = a (2E)-enoyl-[ACP] + NADH + H(+) [RHEA:10240]
  a 2,3-saturated acyl-CoA + NAD(+) = a (2E)-enoyl-CoA + NADH + H(+) [RHEA:18177]
Member: 3-hydroxyacyl-[acyl-carrier-protein] dehydratase (EC 4.2.1.59); trans-2-decenoyl-[acyl-carrier-protein] isomerase (EC 5.3.3.14). Genes: fabA (Ga0061065_104333, A0A0K6IKP1)
  a (3R)-hydroxyacyl-[ACP] = a (2E)-enoyl-[ACP] + H2O [RHEA:13097]
  (3R)-hydroxydecanoyl-[ACP] = (2E)-decenoyl-[ACP] + H2O [RHEA:41860]
  (2E)-decenoyl-[ACP] = (3Z)-decenoyl-[ACP] [RHEA:23568]
Member: 3-oxoacyl-[acyl-carrier-protein] reductase (EC 1.1.1.100). Genes: Ga0061065_10514 (A0A0K6ILF4)
  a (3R)-hydroxyacyl-[ACP] + NADP(+) = a 3-oxoacyl-[ACP] + NADPH + H(+) [RHEA:17397]
Member: beta-ketoacyl-[acyl-carrier-protein] synthase I (EC 2.3.1.41). Genes: Ga0061065_104332 (A0A0K6ILD1)
  a fatty acyl-[ACP] + malonyl-[ACP] + H(+) = a 3-oxoacyl-[ACP] + holo-[ACP] + CO2 [RHEA:22836]
  (3Z)-decenoyl-[ACP] + malonyl-[ACP] + H(+) = 3-oxo-(5Z)-dodecenoyl-[ACP] + holo-[ACP] + CO2 [RHEA:54940]
Member: beta-ketoacyl-[acyl-carrier-protein] synthase I (EC 2.3.1.41); beta-ketoacyl-[acyl-carrier-protein] synthase II (EC 2.3.1.179). Genes: Ga0061065_104124 (A0A0K6IKR8), Ga0061065_10512 (A0A0K6IKS0)
  a fatty acyl-[ACP] + malonyl-[ACP] + H(+) = a 3-oxoacyl-[ACP] + holo-[ACP] + CO2 [RHEA:22836]
  (9Z)-hexadecenoyl-[ACP] + malonyl-[ACP] + H(+) = 3-oxo-(11Z)-octadecenoyl-[ACP] + holo-[ACP] + CO2 [RHEA:55040]
Other members. Genes: Ga0061065_101304 (A0A0K6IHD3), acpP (Ga0061065_10513, A0A0K6ILE3)
